Organism: Galdieria sulphuraria
Source: MapMan bin assignment (Mercator4 X4, Ensembl Plants 39)

Genes assigned to this bin (1):
- Gasu_47440 (uncharacterized protein)

MapMan bin: Protein degradation > peptide tagging > Membrane-anchored-Ubiquitin (MUB)-anchor addition > MUB ubiquitin-fold protein
Identifier: 19.4.5.1
Parent bin: Protein degradation > peptide tagging > Membrane-anchored-Ubiquitin (MUB)-anchor addition
